One subsystem of EMBL GEMs Saccharothrix espanaensis DSM 44229 type strain DSM 44229, a genome-scale metabolic model of Saccharothrix espanaensis DSM 44229 type strain DSM 44229: 118 reactions and 87 genes.
The model file names no subsystems; reactions are grouped by the subsystem or pathway that their identifiers have in BiGG, VMH, KEGG or MetaCyc, so a group may be only a fragment of its pathway.

- 2',3'-Cyclic UMP + H2O → 3'-UMP + H+ in the periplasm. 2',3'-cyclic-nucleotide phosphodiesterase (UMP) (periplasm) (EC 3.1.4.16), encoded by WP_015099945.1.
- 3'-UMP + H2O → Phosphate + Uridine in the periplasm. 3'-nucleotidase (UMP) (periplasm) (EC 3.1.3.6), encoded by WP_015099945.1.
- 2',3'-Cyclic CMP + H2O → 3'-cmp + H+ in the periplasm. 2',3'-cyclic-nucleotide phosphodiesterase (CMP) (periplasm) (EC 3.1.4.16), encoded by WP_015099945.1.
- 3'-cmp + H2O → Cytidine + Phosphate in the periplasm. 3'-nucleotidase (CMP) (periplasm) (EC 3.1.3.6), encoded by WP_015099945.1.
- 2',3'-Cyclic AMP + H2O → 3'-AMP + H+ in the periplasm. 2',3'-cyclic-nucleotide phosphodiesterase (AMP) (periplasm) (EC 3.1.4.16), encoded by WP_015099945.1.
- 3'-AMP + H2O → Adenosine + Phosphate in the periplasm. 3'-nucleotidase (AMP) (periplasm) (EC 3.1.3.6), encoded by WP_015099945.1.
- 2',3'-Cyclic GMP + H2O → 3'-GMP + H+ in the periplasm. 2',3'-cyclic-nucleotide phosphodiesterase (GMP) (periplasm) (EC 3.1.4.16), encoded by WP_015099945.1.
- 3'-GMP + H2O → Guanosine + Phosphate in the periplasm. 3'-nucleotidase (GMP) (periplasm) (EC 3.1.3.6), encoded by WP_015099945.1.
- AMP + ATP ⇌ 2 ADP in the cytosol. Adenylate kinase (EC 2.7.4.3), encoded by WP_015105242.1.
- AMP + GTP ⇌ ADP + GDP in the cytosol. Adentylate kinase (GTP) (EC 2.7.4.4), encoded by WP_015105242.1.
- ATP → CAMP + Diphosphate in the cytosol. Adenylate cyclase (EC 4.6.1.1), encoded by WP_015097475.1 or WP_015100198.1 or WP_015102214.1.
- CAMP + H2O → AMP + H+ in the cytosol. 3',5'-cyclic-nucleotide phosphodiesterase (EC 3.1.4.53), encoded by WP_015101151.1 or WP_015103583.1.
- ADPribose + H2O → AMP + 2 H+ + Alpha-D-Ribose 5-phosphate in the cytosol. ADPribose diphosphatase (EC 3.6.1.13), encoded by WP_015099500.1 or WP_015100860.1 or WP_015105106.1 or WP_015105841.1 or WP_041312168.1 or WP_041315245.1 or WP_084672565.1 or WP_084672950.1.
- 2 ATP + H+ → P1,P4-Bis(5'-adenosyl) tetraphosphate + Diphosphate in the cytosol. Ap4A synthetase (EC 2.7.7), encoded by WP_015097813.1.
- P1,P4-Bis(5'-adenosyl) tetraphosphate + H2O → 2 ADP + 2 H+ in the cytosol. Ap4A hydrolase (EC 3.6.1.41), encoded by WP_015097963.1 or WP_015098229.1 or WP_015100448.1.
- ATP + H+ + H2O → ITP + Ammonium in the cytosol. ATP amine hydrolysis (spontaneous) (EC 3.5.4.18), spontaneous (no gene).
- AMP + ITP ⇌ ADP + IDP in the cytosol. Adentylate kinase (ITP), encoded by WP_015105242.1.
- H2O + ITP → H+ + IDP + Phosphate in the cytosol. Nucleoside-triphosphatase (ITP) (EC 3.6.1.5), encoded by WP_041319303.1.
- H2O + ITP → H+ + IMP + Diphosphate in the cytosol. Nucleoside triphosphate pyrophosphorylase (itp) (EC 3.6.1.8), encoded by WP_015098620.1.
- H2O + IMP → Inosine + Phosphate in the cytosol. 5'-nucleotidase (IMP) (EC 3.1.3.5), encoded by WP_015102025.1.
- Inosine + Phosphate ⇌ Hypoxanthine + Alpha-D-Ribose 1-phosphate in the cytosol. Purine-nucleoside phosphorylase (Inosine) (EC 2.4.2.15), encoded by WP_041319346.1.
- H2O + Hypoxanthine + NAD+ → H+ + NADH + Xanthine in the cytosol. Hypoxanthine dehydrogenase (EC 1.17.1.4), encoded by WP_015097931.1 or WP_015100418.1.
- Phosphate + Xanthosine ⇌ Alpha-D-Ribose 1-phosphate + Xanthine in the cytosol. Purine-nucleoside phosphorylase (Xanthosine) (EC 2.4.2.1), encoded by WP_041319346.1.
- Adenosine + Phosphate ⇌ Adenine + Alpha-D-Ribose 1-phosphate in the cytosol. Purine-nucleoside phosphorylase (Adenosine) (EC 2.4.2.1), encoded by WP_041319346.1.
- Adenine + H+ + H2O → Hypoxanthine + Ammonium in the cytosol. Adenine deaminase (EC 3.5.4.2), encoded by WP_084672816.1.
- Hypoxanthine + 5-Phospho-alpha-D-ribose 1-diphosphate → IMP + Diphosphate in the cytosol. Hypoxanthine phosphoribosyltransferase (Hypoxanthine) (EC 2.4.2.8), encoded by WP_015097793.1.
- Deoxyinosine + Phosphate ⇌ 2-Deoxy-D-ribose 1-phosphate + Hypoxanthine in the cytosol. Purine-nucleoside phosphorylase (Deoxyinosine) (EC 2.4.2.4), encoded by WP_041319346.1.
- Deoxyadenosine + Phosphate ⇌ 2-Deoxy-D-ribose 1-phosphate + Adenine in the cytosol. Purine-nucleoside phosphorylase (Deoxyadenosine) (EC 2.4.2.1), encoded by WP_041319346.1.
- Deoxyguanosine + Phosphate ⇌ 2-Deoxy-D-ribose 1-phosphate + Guanine in the cytosol. Purine-nucleoside phosphorylase (Deoxyguanosine) (EC 2.4.2.4), encoded by WP_041319346.1.
- Phosphate + Thymidine ⇌ 2-Deoxy-D-ribose 1-phosphate + Thymine in the cytosol. Thymidine phosphorylase (EC 2.4.2.4), encoded by WP_015105067.1.
- Guanine + H+ + H2O → Ammonium + Xanthine in the cytosol. Guanine deaminase (EC 3.5.4.3), encoded by WP_015100417.1 or WP_015100419.1 or WP_015102072.1 or WP_015104755.1.
- H2O + NAD+ + Xanthine → H+ + NADH + Urate in the cytosol. Xanthine dehydrogenase (EC 1.17.1.4), encoded by WP_015097931.1 or WP_015100418.1.
- Guanine + 5-Phospho-alpha-D-ribose 1-diphosphate → GMP + Diphosphate in the cytosol. Guanine phosphoribosyltransferase (EC 2.4.2.8), encoded by WP_015099895.1.
- ATP + GMP ⇌ ADP + GDP in the cytosol. Guanylate kinase (GMP:ATP) (EC 2.7.4.8), encoded by WP_015103667.1.
- GMP + H2O → Guanosine + Phosphate in the cytosol. 5'-nucleotidase (GMP) (EC 3.1.3.5), encoded by WP_015099945.1 or WP_015102025.1.
- Guanosine + Phosphate ⇌ Guanine + Alpha-D-Ribose 1-phosphate in the cytosol. Purine-nucleoside phosphorylase (Guanosine) (EC 2.4.2.15), encoded by WP_041319346.1.
- Phosphate + Uridine ⇌ Alpha-D-Ribose 1-phosphate + Uracil in the cytosol. Pyrimidine-nucleoside phosphorylase (uracil) (EC 2.4.2.3), encoded by WP_015101773.1.
- H+ + NADH + O2 + Uracil → NAD+ + Ureidoacrylate peracid in the cytosol. Pyrimidine oxygenase, encoded by (WP_015102307.1 and WP_015104808.1) or (WP_015102307.1 and WP_085983602.1).
- H2O + Ureidoacrylate peracid → Carbamate + H+ + Peroxyaminoacrylate in the cytosol. Peroxyureidoacrylate hydrolase (EC 3.5.1.110), encoded by WP_015100155.1 or WP_015102942.1.
- Carbamate + 2 H+ → CO2 + Ammonium in the cytosol. Carbamate deaminase (EC 4.2.1.104), spontaneous (no gene).
- NADH + Peroxyaminoacrylate → 3-Aminoacrylate + H2O + NAD+ in the cytosol. Peroxyaminoacrylate reductase, encoded by WP_015103968.1.
- 3-Aminoacrylate + H+ + H2O → Malonate semialdehyde + Ammonium in the cytosol. 3-aminoacrylate hydrolase (EC 3.5.1.-), encoded by WP_015102451.1 or WP_085983554.1.
- 5-Phospho-alpha-D-ribose 1-diphosphate + Uracil → Diphosphate + UMP in the cytosol. Uracil phosphoribosyltransferase (EC 2.4.2.9), encoded by WP_015103675.1 or WP_015105042.1.
- H2O + UMP → Phosphate + Uridine in the cytosol. 5'-nucleotidase (UMP) (EC 3.1.3.5), encoded by WP_015099945.1 or WP_015102025.1 or WP_041315135.1.
- ATP + Uridine → ADP + H+ + UMP in the cytosol. Uridine kinase  ATPUridine (EC 2.7.1.48), encoded by WP_015105640.1.
- ATP + UMP ⇌ ADP + UDP in the cytosol. UMP kinase (EC 2.7.4.4), encoded by WP_015104429.1 or WP_084672879.1.
- GTP + Uridine → GDP + H+ + UMP in the cytosol. Uridine kinase (GTP:Uridine) (EC 2.7.1.48), encoded by WP_015105640.1.
- Adenine + 5-Phospho-alpha-D-ribose 1-diphosphate → AMP + Diphosphate in the cytosol. Adenine phosphoribosyltransferase (EC 2.4.2.8), encoded by WP_015099895.1.
- Cytosine + H+ + H2O → Ammonium + Uracil in the cytosol. Cytosine deaminase (EC 3.5.4.1), encoded by WP_015097673.1 or WP_015098025.1 or WP_015101778.1 or WP_015103892.1.
- ATP + CMP ⇌ ADP + CDP in the cytosol. Cytidylate kinase (CMP) (EC 2.7.4.25), encoded by WP_084672879.1.
- ATP + CDP ⇌ ADP + CTP in the cytosol. Nucleoside-diphosphate kinase (ATP:CDP) (EC 2.7.4.6), encoded by WP_015098849.1.
- CTP + H2O → CDP + H+ + Phosphate in the cytosol. Nucleoside-triphosphatase (CTP) (EC 3.6.1.5), encoded by WP_041319303.1.
- CDP + Reduced thioredoxin → DCDP + H2O + Oxidized thioredoxin in the cytosol. Ribonucleoside-diphosphate reductase (CDP) (EC 1.17.4.1), encoded by WP_015099999.1 or WP_041312289.1 or (WP_015102305.1 and WP_015102306.1).
- ATP + DCMP ⇌ ADP + DCDP in the cytosol. Cytidylate kinase (dCMP) (EC 2.7.4.25), encoded by WP_084672879.1.
- ATP + DCDP ⇌ ADP + DCTP in the cytosol. Nucleoside-diphosphate kinase (ATP:dCDP) (EC 2.7.4.6), encoded by WP_015098849.1.
- DCTP + H+ + H2O → DUTP + Ammonium in the cytosol. DCTP deaminase (EC 3.5.4.13), encoded by WP_041319545.1.
- DUTP + H2O → DUMP + H+ + Diphosphate in the cytosol. DUTP diphosphatase (EC 3.6.1.23), encoded by WP_015099057.1 or WP_015099233.1.
- DUMP + H2O → Deoxyuridine + Phosphate in the cytosol. 5'-nucleotidase (dUMP) (EC 3.1.3.89), encoded by WP_015099945.1 or WP_015102025.1 or WP_041315135.1.
- ATP + Deoxyuridine → ADP + DUMP + H+ in the cytosol. Deoxyuridine kinase (ATP:Deoxyuridine) (EC 2.7.1.21), encoded by WP_041313475.1 or WP_051075749.1.
- DUMP + 5,10-Methylenetetrahydrofolate → 7,8-Dihydrofolate + DTMP in the cytosol. Thymidylate synthase (EC 2.1.1.45), encoded by WP_015104304.1.
- ATP + DTMP ⇌ ADP + DTDP in the cytosol. DTMP kinase (EC 2.7.4.9), encoded by WP_015097779.1 or WP_015104937.1.
- ATP + DTDP ⇌ ADP + DTTP in the cytosol. Nucleoside-diphosphate kinase (ATP:dTDP) (EC 2.7.4.6), encoded by WP_015098849.1.
- DTTP + H2O → DTMP + H+ + Diphosphate in the cytosol. Nucleoside triphosphate pyrophosphorylase (dttp) (EC 3.6.1.19), encoded by WP_015098166.1 or WP_015099057.1.
- DTMP + H2O → Phosphate + Thymidine in the cytosol. 5'-nucleotidase (dTMP) (EC 3.1.3.89), encoded by WP_015099945.1 or WP_015102025.1 or WP_041315135.1.
- ATP + Thymidine → ADP + DTMP + H+ in the cytosol. Thymidine kinase (ATP:thymidine) (EC 2.7.1.21), encoded by WP_041313475.1 or WP_051075749.1.
- ATP + DUDP ⇌ ADP + DUTP in the cytosol. Nucleoside-diphosphate kinase (ATP:dUDP) (EC 2.7.4.6), encoded by WP_015098849.1.
- DCTP + H2O → DCMP + H+ + Diphosphate in the cytosol. Nucleoside triphosphate pyrophosphorylase (dctp) (EC 3.6.1.65), encoded by WP_015098166.1 or WP_015099057.1 or WP_015100860.1 or WP_015104532.1 or WP_084672565.1.
- DCMP + H2O → Deoxycytidine + Phosphate in the cytosol. 5'-nucleotidase (dCMP) (EC 3.1.3.89), encoded by WP_015099945.1 or WP_015102025.1.
- Deoxycytidine + H+ + H2O → Deoxyuridine + Ammonium in the cytosol. Deoxycytidine deaminase (EC 3.5.4.5), encoded by WP_015098607.1.
- CTP + H2O → CMP + H+ + Diphosphate in the cytosol. Nucleoside triphosphate pyrophosphorylase (ctp) (EC 3.6.1.8), encoded by WP_015098166.1 or WP_015099057.1 or WP_015100860.1 or WP_015104532.1 or WP_084672565.1.
- 2 GTP → 2 Diphosphate + Cyclic diguanosine monophosphate in the cytosol. Diguanylate cyclase, encoded by WP_015097842.1 or WP_015101180.1 or WP_015102731.1 or WP_015103438.1 or WP_015104884.1 or WP_015105302.1 or WP_015105509.1 or WP_015105805.1 or WP_015105859.1 or WP_041319512.1 or WP_084672866.1.
- GTP + 2 H2O → GMP + 2 H+ + 2 Phosphate in the cytosol. GTP diphosphohydrolase (EC 3.6.1.5), encoded by WP_015099896.1.
- GTP + H+ + H2O → Ammonium + XTP in the cytosol. GTP amine hydrolysis (spontaneous), spontaneous (no gene).
- H2O + XTP → H+ + Diphosphate + Xanthosine 5'-phosphate in the cytosol. Nucleoside triphosphate pyrophosphorylase (xtp) (EC 3.6.1.66), encoded by WP_015098620.1.
- H2O + Xanthosine 5'-phosphate → Phosphate + Xanthosine in the cytosol. 5'-nucleotidase (XMP) (EC 3.1.3.5), encoded by WP_015099945.1 or WP_015102025.1.
- GTP → 3',5'-Cyclic GMP + Diphosphate in the cytosol. Guanylate cyclase (EC 4.6.1.2), encoded by WP_015097475.1.
- 3',5'-Cyclic GMP + H2O → GMP + H+ in the cytosol. 3',5'-cyclic-nucleotide phosphodiesterase (EC 3.1.4.35), encoded by WP_015101151.1 or WP_015103583.1.
- H2O + 5-Phosphoguanylyl(3->5)guanosine → 2 GMP + H+ in the cytosol. Linear diguanylate phosphodiesterase, no gene assigned.
- ATP + GDP ⇌ ADP + GTP in the cytosol. Nucleoside-diphosphate kinase (ATP:GDP) (EC 2.7.4.6), encoded by WP_015098849.1.
- ATP + UDP ⇌ ADP + UTP in the cytosol. Nucleoside-diphosphate kinase (ATP:UDP) (EC 2.7.4.6), encoded by WP_015098849.1.
- H2O + UTP → H+ + Diphosphate + UMP in the cytosol. Nucleoside triphosphate pyrophosphorylase (utp) (EC 3.6.1.8), encoded by WP_015098166.1.
- UTP + Flavodoxin (reduced) - obsolete → DUTP + H2O + Flavodoxin (oxidized) - obsolete in the cytosol. Ribonucleoside-triphosphate reductase (UTP) (flavodoxin), no gene assigned.
- ATP + H+ + Nicotinate D-ribonucleotide ⇌ Deamino-NAD+ + Diphosphate in the cytosol. Nicotinate-nucleotide adenylyltransferase (EC 2.7.7.18), encoded by WP_015098869.1.
- H2O + Xanthosine 5'-phosphate → Phosphate + Xanthosine in the periplasm. 5'-nucleotidase (XMP) (EC 3.1.3.5), encoded by WP_015097628.1.
- H2O + IMP → Inosine + Phosphate in the periplasm. 5'-nucleotidase (IMP) (EC 3.1.3.5), encoded by WP_015097628.1.
- H2O + UMP → Phosphate + Uridine in the periplasm. 5'-nucleotidase (UMP) (EC 3.1.3.5), encoded by WP_015097628.1.
- DCMP + H2O → Deoxycytidine + Phosphate in the periplasm. 5'-nucleotidase (dCMP) (EC 3.1.3.89), encoded by WP_015097628.1.
- CMP + H2O → Cytidine + Phosphate in the cytosol. 5'-nucleotidase (CMP) (EC 3.1.3.91), encoded by WP_015099945.1 or WP_015102025.1.
- Cytidine + H+ + H2O → Ammonium + Uridine in the cytosol. Cytidine deaminase (EC 3.5.4.5), encoded by WP_015098607.1 or WP_015105068.1.
- ATP + Cytidine → ADP + CMP + H+ in the cytosol. ATP:cytidine 5'-phosphotransferase (EC 2.7.1.48), encoded by WP_015105640.1.
- Cytidine + GTP → CMP + GDP + H+ in the cytosol. Cytidine kinase (GTP) (EC 2.7.1.48), encoded by WP_015105640.1.
- CMP + H2O → Cytidine + Phosphate in the periplasm. 5'-nucleotidase (CMP) (EC 3.1.3.91), encoded by WP_015097628.1.
- DTMP + H2O → Phosphate + Thymidine in the periplasm. 5'-nucleotidase (dTMP) (EC 3.1.3.89), encoded by WP_015097628.1.
- DAMP + H2O → Deoxyadenosine + Phosphate in the periplasm. 5'-nucleotidase (dAMP) (EC 3.1.3.89), encoded by WP_015097628.1.
- AMP + H2O → Adenosine + Phosphate in the cytosol. 5'-nucleotidase (AMP) (EC 3.1.3.5), encoded by WP_015099945.1 or WP_015102025.1.
- Adenosine + H+ + H2O → Inosine + Ammonium in the cytosol. Adenosine deaminase (EC 3.5.4.4), encoded by WP_015100419.1 or WP_015105065.1.
- AMP + H2O → Adenosine + Phosphate in the periplasm. 5'-nucleotidase (AMP) (EC 3.1.3.5), encoded by WP_015097628.1.
- DGMP + H2O → Deoxyguanosine + Phosphate in the periplasm. 5'-nucleotidase (dGMP) (EC 3.1.3.89), encoded by WP_015097628.1.
- GMP + H2O → Guanosine + Phosphate in the periplasm. 5'-nucleotidase (GMP) (EC 3.1.3.5), encoded by WP_015097628.1.
- GTP + H2O → GDP + H+ + Phosphate in the cytosol. Nucleoside-triphosphatase (GTP) (EC 3.6.5.6), encoded by WP_041319303.1.
- GTP + H2O → GMP + H+ + Diphosphate in the cytosol. Nucleoside triphosphate pyrophosphorylase (gtp) (EC 3.6.1.8), encoded by WP_015098166.1.
- ATP + H2O → AMP + H+ + Diphosphate in the cytosol. Nucleoside triphosphate pyrophosphorylase (atp) (EC 3.6.1.8), encoded by WP_015098166.1.
- GTP + H2O → Guanosine + Inorganic triphosphate in the cytosol. Nucleoside triphosphate tripolyhydrolase, encoded by WP_015098957.1.
- ADP + Reduced thioredoxin → DADP + H2O + Oxidized thioredoxin in the cytosol. Ribonucleoside-diphosphate reductase (ADP) (EC 1.17.4.1), encoded by WP_015099999.1 or WP_041312289.1 or (WP_015102305.1 and WP_015102306.1).
- ATP + DAMP ⇌ ADP + DADP in the cytosol. Deoxyadenylate kinase (EC 2.7.4.3), encoded by WP_051075911.1.
- ATP + DADP ⇌ ADP + DATP in the cytosol. Nucleoside-diphosphate kinase (ATP:dADP) (EC 2.7.4.6), encoded by WP_015098849.1.
- DATP + H+ + H2O → DITP + Ammonium in the cytosol. DATP amine hydrolysis (spontaneous), spontaneous (no gene).
- DITP + H2O → DIMP + H+ + Diphosphate in the cytosol. Nucleoside triphosphate pyrophosphorylase (ditp) (EC 3.6.1.66), encoded by WP_015098620.1.
- DIMP + H2O → Deoxyinosine + Phosphate in the cytosol. 5'-nucleotidase (dIMP), encoded by WP_015102025.1.
- DATP + H2O → DAMP + H+ + Diphosphate in the cytosol. Nucleoside triphosphate pyrophosphorylase (datp) (EC 3.6.1.19), encoded by WP_015098166.1.
- DAMP + H2O → Deoxyadenosine + Phosphate in the cytosol. 5'-nucleotidase (dAMP) (EC 3.1.3.89), encoded by WP_015099945.1 or WP_015102025.1.
- GDP + Reduced thioredoxin → DGDP + H2O + Oxidized thioredoxin in the cytosol. Ribonucleoside-diphosphate reductase (GDP) (EC 1.17.4.1), encoded by WP_015099999.1 or WP_041312289.1 or (WP_015102305.1 and WP_015102306.1).
- ATP + DGMP ⇌ ADP + DGDP in the cytosol. Deoxyguanylate kinase (dGMP:ATP) (EC 2.7.4.8), encoded by WP_015103667.1.
- ATP + DGDP ⇌ ADP + DGTP in the cytosol. Nucleoside-diphosphate kinase (ATP:dGDP) (EC 2.7.4.6), encoded by WP_015098849.1.
- DGTP + H2O → DGMP + H+ + Diphosphate in the cytosol. Nucleoside triphosphate pyrophosphorylase (dgtp) (EC 3.6.1.19), encoded by WP_015098166.1.
- DGMP + H2O → Deoxyguanosine + Phosphate in the cytosol. 5'-nucleotidase (dGMP) (EC 3.1.3.89), encoded by WP_015099945.1 or WP_015102025.1.
- DGTP + H2O → Deoxyguanosine + Inorganic triphosphate in the cytosol. Nucleoside triphosphate tripolyhydrolase (EC 3.1.5.1), encoded by WP_015098957.1.
- Reduced thioredoxin + UDP → DUDP + H2O + Oxidized thioredoxin in the cytosol. Ribonucleoside-diphosphate reductase (UDP) (EC 1.17.4.1), encoded by WP_015099999.1 or WP_041312289.1 or (WP_015102305.1 and WP_015102306.1).

Genes: WP_015099945.1, WP_015102451.1, WP_085983554.1, WP_015100419.1, WP_015105065.1, WP_084672816.1, WP_015105242.1, WP_015097475.1, WP_015100198.1, WP_015102214.1, WP_015099500.1, WP_015100860.1, WP_015105106.1, WP_015105841.1, WP_041312168.1, WP_041315245.1, WP_084672565.1, WP_084672950.1, WP_015099895.1, WP_015097963.1, WP_015098229.1, WP_015100448.1, WP_015097813.1, WP_015097673.1, WP_015098025.1, WP_015101778.1, WP_015103892.1, WP_015098607.1, WP_015105068.1, WP_015105640.1, WP_084672879.1, WP_051075911.1, WP_041319545.1, WP_015103667.1, WP_015097842.1, WP_015101180.1, WP_015102731.1, WP_015103438.1, WP_015104884.1, WP_015105302.1, WP_015105509.1, WP_015105805.1, WP_015105859.1, WP_041319512.1, WP_084672866.1, WP_015097779.1, WP_015104937.1, WP_041313475.1, WP_051075749.1, WP_015099057.1, WP_015099233.1, WP_015099896.1, WP_015100417.1, WP_015102072.1, WP_015104755.1, WP_015097931.1, WP_015100418.1, WP_015097793.1, WP_015098849.1, WP_015098869.1, WP_015102025.1, WP_041315135.1, WP_015097628.1, WP_041319303.1, WP_015098166.1, WP_015098620.1, WP_015104532.1, WP_015098957.1, WP_015101151.1, WP_015103583.1, WP_015103968.1, WP_041319346.1, WP_015101773.1, WP_015102307.1, WP_015104808.1, WP_085983602.1, WP_015099999.1, WP_041312289.1, WP_015102305.1, WP_015102306.1, WP_015105067.1, WP_015104304.1, WP_015104429.1, WP_015103675.1, WP_015105042.1, WP_015100155.1, WP_015102942.1

Subsystem: Nucleotide Salvage Pathway